EMBL GEMs Chryseobacterium hispalense DSM 25574: Lysine biosynthesis
Organism: Chryseobacterium hispalense DSM 25574
4 reactions and 2 genes.
The model file names no subsystems; reactions are grouped by the subsystem or pathway that their identifiers have in BiGG, VMH, KEGG or MetaCyc, so a group may be only a fragment of its pathway.

reaction | equation | compartment | EC | gene rule | PMID
DHDPRx_r: Dihydrodipicolinate reductase (NADH) reversible | 2,3-Dihydrodipicolinate + H+ + NADH ⇌ NAD+ + 2,3,4,5-Tetrahydrodipicolinate | cytosol | 1.3.1.26 | WP_029296736.1 | -
THPAT: L-2,3,4,5-tetrahydrodipicolinate N2-acetyltransferase | Acetyl-CoA + H2O + 2,3,4,5-Tetrahydrodipicolinate → CoA + N-Acetyl-L-2-amino-6-oxopimelate | cytosol | 2.3.1.89 | - | -
ADAPAT: E N-acetyl-L,L-diaminopimelate aminotransferase | L-Glutamate + N-Acetyl-L-2-amino-6-oxopimelate ⇌ 2-Oxoglutarate + N6-Acetyl-LL-2,6-diaminoheptanedioate | cytosol | 2.6.1.- | WP_029294634.1 | -
DAPDA: N-acetyl-L,L-diaminopimelate deacetylase | H2O + N6-Acetyl-LL-2,6-diaminoheptanedioate ⇌ LL-2,6-Diaminoheptanedioate + Acetate | cytosol | 3.5.1.47 | - | -